L-asparagine biosynthesis in Paludibacter jiangxiensis

Class: Amino-acid biosynthesis. Proteins placed by automatic annotation (unreviewed entries).

Sub-pathway: L-asparagine from L-aspartate (ammonia route)
Step 1 of 1: aspartate--ammonia ligase (EC 6.3.1.1). Genes: asnA (PJIAN_1691, A0A170YVF5)
  L-aspartate + NH4(+) + ATP = L-asparagine + AMP + diphosphate + H(+) [RHEA:11372]
